Protein homeostasis > autophagy > phagophore expansion > ATG12-ATG5-ATG16 conjugation system > ubiquitin-fold protein (ATG12)
Olea europaea, MapMan bin assignment (PLAZA 5.0)

Identifier: 19.3.3.3.1
Parent bin: Protein homeostasis > autophagy > phagophore expansion > ATG12-ATG5-ATG16 conjugation system

Genes assigned to this bin (1):
- Oeu015484.1
